A KEGG organism pathway
Organism: Waddlia chondrophila (Prokaryotes > Bacteria > Chlamydiota > Waddlia)
Genes are placed on KEGG's reference pathway by orthology. The organism may not use every step.

[Reactions]
* Sulfite <=> Hydrogen sulfide. Hydrogen sulfide + 3 NADP+ + 3 H2O <=> Sulfite + 3 NADPH + 3 H+ (R00858, EC 1.8.1.2). Catalysed by sulfite reductase (NADPH) flavoprotein alpha-component: wcw_0319.
* 3'-Phosphoadenylyl sulfate => Adenylyl sulfate. 3'-Phosphoadenylyl sulfate + H2O <=> Adenylyl sulfate + Orthophosphate (R00508, EC 3.1.3.7). Catalysed by bifunctional oligoribonuclease and PAP phosphatase NrnA: wcw_1381.

This pathway is Sulfur metabolism - Waddlia chondrophila.
KEGG pathway wch00920
Class: Metabolism > Energy metabolism
